# Aminoacyl-tRNA biosynthesis - Pedobacter roseus
KEGG pathway proe00970
Organism: Pedobacter roseus (Prokaryotes > Bacteria > Bacteroidota > Pedobacter)
The steps and any description are KEGG's general ones. This genome's genes are matched to them by orthology.
Class: Genetic Information Processing > Translation

## Reactions
- L-Tyrosine => L-Tyrosyl-tRNA(Tyr). ATP + L-Tyrosine + tRNA(Tyr) <=> AMP + Diphosphate + L-Tyrosyl-tRNA(Tyr) (R02918, EC 6.1.1.1). Catalysed by tyrosyl-tRNA synthetase: H9L23_02950.
- L-Alanine => L-Alanyl-tRNA. ATP + L-Alanine + tRNA(Ala) <=> AMP + Diphosphate + L-Alanyl-tRNA (R03038, EC 6.1.1.7). Catalysed by alanyl-tRNA synthetase: alaS (H9L23_10905).
- L-Arginine => L-Arginyl-tRNA(Arg). ATP + L-Arginine + tRNA(Arg) <=> AMP + Diphosphate + L-Arginyl-tRNA(Arg) (R03646, EC 6.1.1.19). Catalysed by arginyl-tRNA synthetase: H9L23_12730.
- L-Asparagine => L-Asparaginyl-tRNA(Asn). ATP + L-Asparagine + tRNA(Asn) <=> AMP + Diphosphate + L-Asparaginyl-tRNA(Asn) (R03648, EC 6.1.1.22). Catalysed by asparaginyl-tRNA synthetase: asnS (H9L23_06080).
- L-Asparaginyl-tRNA(Asn) => L-Aspartyl-tRNA(Asn). L-Asparaginyl-tRNA(Asn) + L-Glutamate + Orthophosphate + ADP <=> L-Aspartyl-tRNA(Asn) + L-Glutamine + ATP + H2O (R04212, EC 6.3.5.6). Catalysed by aspartyl-tRNA(Asn)/glutamyl-tRNA(Gln) amidotransferase subunit A: gatA (H9L23_20225); aspartyl-tRNA(Asn)/glutamyl-tRNA(Gln) amidotransferase subunit B: gatB (H9L23_10880); aspartyl-tRNA(Asn)/glutamyl-tRNA(Gln) amidotransferase subunit C: gatC (H9L23_08590).
- L-Cysteine => L-Cysteinyl-tRNA(Cys). ATP + L-Cysteine + tRNA(Cys) <=> AMP + Diphosphate + L-Cysteinyl-tRNA(Cys) (R03650, EC 6.1.1.16). Catalysed by cysteinyl-tRNA synthetase: H9L23_25875.
- L-Glutamine => Glutaminyl-tRNA. ATP + L-Glutamine + tRNA(Gln) <=> AMP + Diphosphate + Glutaminyl-tRNA (R03652, EC 6.1.1.18). Catalysed by glutaminyl-tRNA synthetase: H9L23_21060.
- Glutaminyl-tRNA => L-Glutamyl-tRNA(Gln). Glutaminyl-tRNA + L-Glutamate + Orthophosphate + ADP <=> L-Glutamyl-tRNA(Gln) + L-Glutamine + ATP + H2O (R03905, EC 6.3.5.7). Catalysed by aspartyl-tRNA(Asn)/glutamyl-tRNA(Gln) amidotransferase subunit A: gatA; aspartyl-tRNA(Asn)/glutamyl-tRNA(Gln) amidotransferase subunit B: gatB; aspartyl-tRNA(Asn)/glutamyl-tRNA(Gln) amidotransferase subunit C: gatC.
- Glycine => Glycyl-tRNA(Gly). ATP + Glycine + tRNA(Gly) <=> AMP + Diphosphate + Glycyl-tRNA(Gly) (R03654, EC 6.1.1.14). Catalysed by glycyl-tRNA synthetase: H9L23_04140.
- L-Histidine => L-Histidyl-tRNA(His). ATP + L-Histidine + tRNA(His) <=> AMP + Diphosphate + L-Histidyl-tRNA(His) (R03655, EC 6.1.1.21). Catalysed by histidyl-tRNA synthetase: H9L23_23385.
- L-Isoleucine => L-Isoleucyl-tRNA(Ile). ATP + L-Isoleucine + tRNA(Ile) <=> AMP + Diphosphate + L-Isoleucyl-tRNA(Ile) (R03656, EC 6.1.1.5). Catalysed by isoleucyl-tRNA synthetase: H9L23_18770.
- L-Leucine => L-Leucyl-tRNA. ATP + L-Leucine + tRNA(Leu) <=> AMP + Diphosphate + L-Leucyl-tRNA (R03657, EC 6.1.1.4). Catalysed by leucyl-tRNA synthetase: H9L23_17425.
- L-Lysine => L-Lysyl-tRNA. ATP + L-Lysine + tRNA(Lys) <=> AMP + Diphosphate + L-Lysyl-tRNA (R03658, EC 6.1.1.6). Catalysed by lysyl-tRNA synthetase, class II: lysS (H9L23_13070).
- L-Methionine => L-Methionyl-tRNA. ATP + L-Methionine + tRNA(Met) <=> AMP + Diphosphate + L-Methionyl-tRNA (R03659, EC 6.1.1.10). Catalysed by methionyl-tRNA synthetase: metG (H9L23_21705).
- L-Methionyl-tRNA + 10-Formyltetrahydrofolate <=> Tetrahydrofolate + N-Formylmethionyl-tRNA (R03940, EC 2.1.2.9). Catalysed by methionyl-tRNA formyltransferase: H9L23_15290, H9L23_06700.
- L-Phenylalanine => L-Phenylalanyl-tRNA(Phe). ATP + L-Phenylalanine + tRNA(Phe) <=> AMP + Diphosphate + L-Phenylalanyl-tRNA(Phe) (R03660, EC 6.1.1.20). Catalysed by phenylalanyl-tRNA synthetase alpha chain: pheS (H9L23_16525); phenylalanyl-tRNA synthetase beta chain: H9L23_03660.
- L-Proline => L-Prolyl-tRNA(Pro). ATP + L-Proline + tRNA(Pro) <=> AMP + Diphosphate + L-Prolyl-tRNA(Pro) (R03661, EC 6.1.1.15). Catalysed by prolyl-tRNA synthetase: H9L23_07400.
- L-Serine => L-Seryl-tRNA(Ser). ATP + L-Serine + tRNA(Ser) <=> AMP + Diphosphate + L-Seryl-tRNA(Ser) (R03662, EC 6.1.1.11). Catalysed by seryl-tRNA synthetase: serS (H9L23_25070).
- L-Threonine => L-Threonyl-tRNA(Thr). ATP + L-Threonine + tRNA(Thr) <=> AMP + Diphosphate + L-Threonyl-tRNA(Thr) (R03663, EC 6.1.1.3). Catalysed by threonyl-tRNA synthetase: thrS (H9L23_11280).
- L-Tryptophan => L-Tryptophanyl-tRNA(Trp). ATP + L-Tryptophan + tRNA(Trp) <=> AMP + Diphosphate + L-Tryptophanyl-tRNA(Trp) (R03664, EC 6.1.1.2). Catalysed by tryptophanyl-tRNA synthetase: trpS (H9L23_08580).
- L-Valine => L-Valyl-tRNA(Val). ATP + L-Valine + tRNA(Val) <=> AMP + Diphosphate + L-Valyl-tRNA(Val) (R03665, EC 6.1.1.9). Catalysed by valyl-tRNA synthetase: H9L23_15170.
- L-Aspartate => L-Aspartyl-tRNA(Asp). tRNA(Asp) + L-Aspartate + ATP <=> L-Aspartyl-tRNA(Asp) + Diphosphate + AMP (R05577, EC 6.1.1.12). Catalysed by aspartyl-tRNA synthetase: aspS (H9L23_21100).
- L-Glutamate => L-Glutamyl-tRNA(Glu). tRNA(Glu) + L-Glutamate + ATP <=> L-Glutamyl-tRNA(Glu) + Diphosphate + AMP (R05578, EC 6.1.1.17). Catalysed by glutamyl-tRNA synthetase: H9L23_22590.
- L-Serine => L-Seryl-tRNA(Sec). ATP + L-Serine + tRNA(Sec) <=> AMP + Diphosphate + L-Seryl-tRNA(Sec) (R08218, EC 6.1.1.11). Catalysed by seryl-tRNA synthetase: serS.

## Other genes on the map
- H9L23_00115: tRNA-Ala [K14218]
- H9L23_00150: tRNA-Ala [K14218]
- H9L23_15910: tRNA-Ala [K14218]
- H9L23_20365: tRNA-Ala [K14218]
- H9L23_01330: tRNA-Ala [K14218]
- H9L23_17035: tRNA-Arg [K14219]
- H9L23_21695: tRNA-Arg [K14219]
- H9L23_14505: tRNA-Arg [K14219]
- H9L23_25305: tRNA-Asn [K14220]
- H9L23_25435: tRNA-Asn [K14220]
- H9L23_23035: tRNA-Asp [K14221]
- H9L23_23045: tRNA-Asp [K14221]
- H9L23_14955: tRNA-Cys [K14222]
- H9L23_24420: tRNA-Glu [K14224]
- H9L23_24435: tRNA-Glu [K14224]
- H9L23_05850: tRNA-Gly [K14225]
- H9L23_05875: tRNA-Gly [K14225]
- H9L23_03770: tRNA-Gly [K14225]
- H9L23_06205: tRNA-His [K14226]
- H9L23_00110: tRNA-Ile [K14227]
- H9L23_00145: tRNA-Ile [K14227]
- H9L23_15915: tRNA-Ile [K14227]
- H9L23_20370: tRNA-Ile [K14227]
- H9L23_05160: tRNA-Leu [K14228]
- H9L23_05165: tRNA-Leu [K14228]
- H9L23_04735: tRNA-Leu [K14228]
- H9L23_05845: tRNA-Leu [K14228]
- H9L23_06985: tRNA-Lys [K14229]
- H9L23_10075: tRNA-Lys [K14229]
- H9L23_10485: tRNA-Lys [K14229]
- H9L23_24425: tRNA-Met [K14230]
- H9L23_24440: tRNA-Met [K14230]
- H9L23_01115: tRNA-Met [K14230]
- H9L23_13485: tRNA-Ile [K14230]
- H9L23_13510: tRNA-Ile [K14230]
- H9L23_03415: tRNA-Phe [K14231]
- H9L23_03420: tRNA-Phe [K14231]
- H9L23_07525: tRNA-Pro [K14232]
- H9L23_07530: tRNA-Pro [K14232]
- H9L23_09565: tRNA-Ser [K14233]
- H9L23_01975: tRNA-Ser [K14233]
- H9L23_19905: tRNA-Ser [K14233]
- H9L23_03760: tRNA-Thr [K14234]
- H9L23_20290: tRNA-Thr [K14234]
- H9L23_03775: tRNA-Thr [K14234]
- H9L23_03785: tRNA-Trp [K14235]
- H9L23_18710: tRNA-Val [K14237]
- H9L23_18715: tRNA-Val [K14237]
